L-ascorbate biosynthesis via UDP-alpha-D-glucuronate pathway in Stercorarius parasiticus

Class: Cofactor biosynthesis. Proteins placed by automatic annotation (unreviewed entries).

Sub-pathway: L-ascorbate from UDP-alpha-D-glucuronate
Step 4 of 4: L-gulonolactone oxidase (EC 1.1.3.8). Genes: Gulo (STEPAR_R11306, A0A7K9F5J9)
  L-gulono-1,4-lactone + O2 = L-ascorbate + H2O2 + H(+) [RHEA:32363]
